Organism: Rattus norvegicus (translated from human by orthology)
Evidence: text mining, prediction, high-throughput screens or automatic expansion of pathway diagrams; not curated as such by hand

Text-mined or predicted regulation:
Transcription factors without a cited paper, each regulates transcription of [this gene product]: A0A8I5ZMQ8, E2f4, Ets1, Mitf [PAZAR, DoRothEA confidence D]; Relb [ReMap, DoRothEA confidence D]; Yy1 [ENCODE-proximal]

Target: Poglut1
Identifier: A0A140TAF7